A KEGG organism pathway
Organism: Candidatus Phytoplasma asiaticum (Prokaryotes > Bacteria > Mycoplasmatota > Phytoplasma)
Derived from the reference map by orthology, which does not show that the pathway is active here.
Only part of this genome's gene assignments is listed here.

[Reactions]
* Enzyme N6-(dihydrolipoyl)lysine => Enzyme N6-(lipoyl)lysine. Enzyme N6-(dihydrolipoyl)lysine + NAD+ <=> Enzyme N6-(lipoyl)lysine + NADH + H+ (R07618, EC 1.8.1.4). Catalysed by dihydrolipoyl dehydrogenase: lpdA (H7686_0002255).

This pathway is Valine, leucine and isoleucine degradation - Candidatus Phytoplasma asiaticum.
KEGG pathway pphy00280
Class: Metabolism > Amino acid metabolism
